Nucleotide Metabolism in Kushneria aurantia DSM 21353
Subsystem of EMBL GEMs Kushneria aurantia DSM 21353, a genome-scale metabolic model of Kushneria aurantia DSM 21353. It holds 3 reactions and 2 genes.
The model file names no subsystems; reactions are grouped by the subsystem or pathway that their identifiers have in BiGG, VMH, KEGG or MetaCyc, so a group may be only a fragment of its pathway.

- ATP + Ammonium + UTP -> ADP + CTP + 2 H+ + Phosphate in the cytosol. CTP synthase  NH3 (EC 6.3.4.2), encoded by WP_051091038.1.
- NADP+ -> NMN + 3',5'-cyclic adenosine monophosphate-2'-phosphate in the cytosol. Nicotinamide adenine dinucleotide phosphate cyclase, encoded by WP_019949831.1.
- H2O + 3',5'-cyclic adenosine monophosphate-2'-phosphate -> CAMP + H+ + Phosphate in the cytosol. 3',5'-cyclic adenylate-2'-phosphate 2'-phosphatase, no gene assigned.

Genes: WP_051091038.1, WP_019949831.1